SLC30A1
Organism: Homo sapiens
Evidence: text mining, prediction, high-throughput screens or automatic expansion of pathway diagrams; not curated as such by hand
Identifier: Q9Y6M5
Protein name: Proton-coupled zinc antiporter SLC30A1

Text-mined or predicted regulation:
1. TP53 (Cellular tumor antigen p53) regulates transcription of SLC30A1 [PAZAR, DoRothEA confidence D; PMID 21394211]
2. Transcription factors without a cited paper, each regulates transcription of SLC30A1: CEBPA, CTCF, EGR1, ESR1, FOS, FOXA1, GATA2, GATA3, HNF4A, SOX2, STAT1, TFAP2C, ZNF263 [PAZAR, DoRothEA confidence D]; CREB3, KLF13, SNAPC4, ZNF165 [ReMap, DoRothEA confidence D]; E2F4 [JASPAR, PAZAR, DoRothEA confidence C]